Organism: Marmota marmota marmota. Proteins placed by automatic annotation (unreviewed entries).

Sub-pathway: succinyl-CoA from propanoyl-CoA
Step 1 of 3: propionyl-CoA carboxylase (EC 6.4.1.3). Genes: PCCA (A0A8C6A2B7)
  propanoyl-CoA + hydrogencarbonate + ATP = (S)-methylmalonyl-CoA + ADP + phosphate + H(+) [RHEA:23720]
  butanoyl-CoA + hydrogencarbonate + ATP = (2S)-ethylmalonyl-CoA + ADP + phosphate + H(+) [RHEA:59520]

Pathway: propanoyl-CoA degradation (metabolic intermediate metabolism) in Marmota marmota marmota.
